Amoebiasis - Neogale vison (American mink)
KEGG pathway nvs05146
Organism: Neogale vison (American mink) (Eukaryotes > Animals > Mammals > Carnivora)
Genes are placed on KEGG's reference pathway by orthology. The organism may not use every step.
Class: Human Diseases > Infectious disease: parasitic

[Interactions and regulation (reference wiring, genes placed by orthology)]
HSPB1 indirectly inhibits NFKB1/RELA.
GNAQ group (GNAQ, GNA11, GNA14, GNA15) indirectly activates PLCB3/PLCB1/PLCB4.
PLCB3/PLCB1/PLCB4 activates PRKCA/PRKCB/PRKCG via Diacylglycerol.
GNAL/122915932 [GNAS]/122915933 [GNAS] indirectly activates ADCY1.
IL1B activates IL1R1/IL1R2.
IL1R1/IL1R2 indirectly activates NFKB1/RELA.
The complex of CD14 + TLR2/TLR4 indirectly activates NFKB1/RELA.
ITGB2/ITGAM activates PIK3R3 group (PIK3R3, PIK3R2, PIK3R1, PIK3CD, PIK3CA, PIK3CB).
PIK3R3 group indirectly activates Hydrogen peroxide.
PRDX1 group (PRDX1, 122891136 [PRDX1], 122891614 [PRDX1], 122895062 [PRDX1], 122898924 [PRDX1], 122905332 [PRDX1], 122905524 [PRDX1], 122908691 [PRDX1]) inhibits Hydrogen peroxide.
SERPINB9 group (SERPINB9, SERPINB10, SERPINB13, SERPINB3, SERPINB6) inhibits 122893171 [CTSG].

[Genes]
PIK3CD (122899425): phosphatidylinositol 4,5-bisphosphate 3-kinase catalytic subunit delta isoform isoform X1 [K00922; EC 2.7.1.153]
PIK3CA (122908712): phosphatidylinositol 4,5-bisphosphate 3-kinase catalytic subunit alpha isoform [K00922; EC 2.7.1.153]
PIK3CB (122908899): phosphatidylinositol 4,5-bisphosphate 3-kinase catalytic subunit beta isoform [K00922; EC 2.7.1.153]
122893171: cathepsin G-like [K01319; EC 3.4.21.20]
ARG2 (122894129): arginase-2, mitochondrial isoform X1 [K01476; EC 3.5.3.1]
ARG1 (122899196): arginase-1 isoform X1 [K01476; EC 3.5.3.1]
122916352: arginase-2, mitochondrial-like [K01476; EC 3.5.3.1]
CASP3 (122889990): caspase-3 [K02187; EC 3.4.22.56]
NFKB1 (122889330): nuclear factor NF-kappa-B p105 subunit isoform X1 [K02580]
PIK3R3 (122899916): phosphatidylinositol 3-kinase regulatory subunit gamma [K02649]
PIK3R2 (122909588): phosphatidylinositol 3-kinase regulatory subunit beta [K02649]
PIK3R1 (122918946): phosphatidylinositol 3-kinase regulatory subunit alpha isoform X1 [K02649]
PRKCA (122906063): protein kinase C alpha type [K02677; EC 2.7.11.13]
TNF (122899945): tumor necrosis factor isoform X1 [K03156]
C8A (122898712): complement component C8 alpha chain [K03997]
C8B (122898714): complement component C8 beta chain [K03998]
C8G (122917082): complement component C8 gamma chain [K03999]
C9 (122902240): complement component C9 [K04000]
PRKACB (122900129): cAMP-dependent protein kinase catalytic subunit beta isoform X1 [K04345; EC 2.7.11.11]
PRKACA (122909651): cAMP-dependent protein kinase catalytic subunit alpha [K04345; EC 2.7.11.11]
IL1R1 (122916395): interleukin-1 receptor type 1 [K04386]
IL1R2 (122916394): interleukin 1 receptor type II [K04387]
CD14 (122890567): monocyte differentiation antigen CD14 [K04391]
HSPB1 (122895305): heat shock protein beta-1 [K04455]
IL1B (122915760): interleukin-1 beta [K04519]
122915932: guanine nucleotide-binding protein G(s) subunit alpha [K04632]
122915933: guanine nucleotide-binding protein G(s) subunit alpha [K04632]
GNAL (122903126): guanine nucleotide-binding protein G(olf) subunit alpha isoform X1 [K04633]
GNAQ (122917675): guanine nucleotide-binding protein G(q) subunit alpha [K04634]
GNA11 (122909893): guanine nucleotide-binding protein subunit alpha-11 [K04635]
GNA14 (122917677): guanine nucleotide-binding protein subunit alpha-14 isoform X1 [K04636]
GNA15 (122910827): guanine nucleotide-binding protein subunit alpha-15 [K04637]
IFNG (122891375): interferon gamma [K04687]
RELA (122913121): transcription factor p65 [K04735]
IL6 (122904064): interleukin-6 [K05405]
IL12A (122910459): interleukin-12 subunit alpha [K05406]
IL12B (122901988): interleukin-12 subunit beta [K05425]
CSF2 (122901675): granulocyte-macrophage colony-stimulating factor [K05427]
IL10 (122918166): interleukin-10 [K05443]
122919245: C-X-C motif chemokine 1/2/3 [K05505]
122919267: C-X-C motif chemokine 1/2/3 [K05505]
122919268: C-X-C motif chemokine 1/2/3 [K05505]
LAMC1 (122918605): laminin subunit gamma-1 [K05635]
LAMB1 (122904695): laminin subunit beta-1 [K05636]
LAMA1 (122903025): laminin subunit alpha-1 [K05637]
LAMA2 (122906782): laminin subunit alpha-2 isoform X1 [K05637]
ACTN1 (122893645): alpha-actinin-1 isoform X1 [K05699]
ACTN4 (122911641): alpha-actinin-4 isoform X1 [K05699]
VCL (122900811): vinculin isoform X1 [K05700]
FN1 (122902278): fibronectin isoform X1 [K05717]
PTK2 (122904271): focal adhesion kinase 1 isoform X1 [K05725; EC 2.7.10.2]
PLCB3 (122913059): 1-phosphatidylinositol 4,5-bisphosphate phosphodiesterase beta-3 [K05858; EC 3.1.4.11]
PLCB1 (122916255): 1-phosphatidylinositol 4,5-bisphosphate phosphodiesterase beta-1 isoform X1 [K05858; EC 3.1.4.11]
PLCB4 (122916256): 1-phosphatidylinositol 4,5-bisphosphate phosphodiesterase beta-4 isoform X1 [K05858; EC 3.1.4.11]
COL1A2 (122904829): collagen alpha-2(I) chain [K06236]
COL1A1 (122906585): collagen alpha-1(I) chain [K06236]
122897668: collagen type IV alpha [K06237]
COL4A5 (122897670): collagen alpha-5(IV) chain isoform X1 [K06237]
COL4A4 (122902371): collagen alpha-4(IV) chain isoform X1 [K06237]
COL4A3 (122902372): collagen alpha-3(IV) chain [K06237]
COL4A2 (122907241): collagen alpha-2(IV) chain [K06237]
COL4A1 (122907242): collagen alpha-1(IV) chain [K06237]
LAMA3 (122902977): laminin subunit alpha-3 isoform X1 [K06240]
LAMA5 (122915910): laminin subunit alpha-5 [K06240]
LAMA4 (122903425): laminin subunit alpha-4 isoform X1 [K06241]
LAMB2 (122909436): laminin subunit beta-2 [K06243]
LAMB3 (122918721): laminin subunit beta-3 [K06244]
LAMB4 (122904697): laminin subunit beta-4 [K06245]
LAMC2 (122918607): laminin subunit gamma-2 [K06246]
LAMC3 (122917156): laminin subunit gamma-3 [K06247]
122918028: T-cell surface glycoprotein CD1 [K06448]
122918029: T-cell surface glycoprotein CD1 [K06448]
122918031: T-cell surface glycoprotein CD1 [K06448]
122918032: T-cell surface glycoprotein CD1 [K06448]
122918033: T-cell surface glycoprotein CD1 [K06448]
122918034: T-cell surface glycoprotein CD1 [K06448]
122918035: T-cell surface glycoprotein CD1 [K06448]
CD1D (122918851): antigen-presenting glycoprotein CD1d [K06448]
122918868: T-cell surface glycoprotein CD1 [K06448]
ITGAM (122895701): integrin alpha-M isoform X1 [K06461]
ITGB2 (122908229): integrin beta-2 [K06464]
RAB5A (122909015): ras-related protein Rab-5A [K07887]
RAB5B (122892414): ras-related protein Rab-5B [K07888]
RAB5C (122906201): ras-related protein Rab-5C [K07889]
RAB7A (122909146): ras-related protein Rab-7a [K07897; EC 3.6.5.2]
RAB7B (122918854): ras-related protein Rab-7b [K07898]
ADCY1 (122904661): adenylate cyclase type 1 [K08041; EC 4.6.1.1]
CXCL8 (122919291): interleukin-8 [K10030]
TLR2 (122889469): toll-like receptor 2 [K10159]
TLR4 (122917312): toll-like receptor 4 [K10160]
NOS2 (122907665): nitric oxide synthase, inducible [K13241; EC 1.14.13.39]
122891136: peroxiredoxin-1 [K13279; EC 1.11.1.24]
122891614: peroxiredoxin-1-like [K13279; EC 1.11.1.24]
122895062: peroxiredoxin-1-like [K13279; EC 1.11.1.24]
122898924: peroxiredoxin-1-like [K13279; EC 1.11.1.24]
PRDX1 (122899905): peroxiredoxin-1 [K13279; EC 1.11.1.24]
122905332: peroxiredoxin-1-like [K13279; EC 1.11.1.24]
122905524: peroxiredoxin-1-like [K13279; EC 1.11.1.24]
122908691: peroxiredoxin-1-like [K13279; EC 1.11.1.24]
TGFB1 (122912064): transforming growth factor beta-1 proprotein isoform X1 [K13375]
TGFB2 (122918428): transforming growth factor beta-2 proprotein isoform X1 [K13376]
TGFB3 (122893231): transforming growth factor beta-3 proprotein [K13377]
SERPINB9 (122900052): serpin B [K13963]
SERPINB10 (122901897): serpin B [K13963]
SERPINB13 (122901900): serpin B [K13963]
SERPINB3 (122902829): serpin B [K13963]
SERPINB6 (122912341): serpin B [K13963]
PRKCB (122895627): protein kinase C beta type isoform X1 [K19662; EC 2.7.11.13]
PRKCG (122911685): protein kinase C gamma type [K19663; EC 2.7.11.13]
COL3A1 (122902104): collagen type III alpha [K19720]
